Organism: Ramularia collo-cygni. Proteins placed by automatic annotation (unreviewed entries).

Sub-pathway: L-tryptophan from chorismate
Step 4 of 5: indole-3-glycerol-phosphate synthase (EC 4.1.1.48); phosphoribosylanthranilate isomerase (EC 5.3.1.24); anthranilate synthase (EC 4.1.3.27). Genes: RCC_02973 (A0A2D3UPB6)
  1-(2-carboxyphenylamino)-1-deoxy-D-ribulose 5-phosphate + H(+) = (1S,2R)-1-C-(indol-3-yl)glycerol 3-phosphate + CO2 + H2O [RHEA:23476]
  N-(5-phospho-beta-D-ribosyl)anthranilate = 1-(2-carboxyphenylamino)-1-deoxy-D-ribulose 5-phosphate [RHEA:21540]
  chorismate + L-glutamine = anthranilate + pyruvate + L-glutamate + H(+) [RHEA:21732]
Step 5 of 5: tryptophan synthase (EC 4.2.1.20). Genes: RCC_10397 (A0A2D3VJS1)
  (1S,2R)-1-C-(indol-3-yl)glycerol 3-phosphate + L-serine = D-glyceraldehyde 3-phosphate + L-tryptophan + H2O [RHEA:10532]

Not placed at a step:
Other members. Genes: RCC_06960 (A0A2D3VGS2)

Pathway: L-tryptophan biosynthesis (amino-acid biosynthesis) in Ramularia collo-cygni.
